Organism: Artemisia annua. Proteins placed by automatic annotation (unreviewed entries).

Member: prostaglandin-E synthase (EC 5.3.99.3). Genes: CTI12_AA579410 (A0A2U1KPF0), CTI12_AA138030 (A0A2U1PL96), CTI12_AA026270 (A0A2U1QI99)
  prostaglandin H2 = prostaglandin E2 [RHEA:12893]
  prostaglandin H2 = (12S)-hydroxy-(5Z,8E,10E)-heptadecatrienoate + malonaldehyde [RHEA:48644]

Pathway: prostaglandin biosynthesis (lipid metabolism) in Artemisia annua.
